# Cytoskeleton organisation > endoplasmic reticulum-cytoskeleton-plasma membrane interface

Organism: Trifolium pratense
Source: MapMan bin assignment (PLAZA 5.0)

Cytoskeleton organisation > endoplasmic reticulum-cytoskeleton-plasma membrane interface > contact site protein (VAP27) (10):
- TPR.G14948
- TPR.G25759
- TPR.G25873
- TPR.G2712
- TPR.G31426
- TPR.G37636
- TPR.G39087
- TPR.G39673
- TPR.G4949
- TPR.G4983

Cytoskeleton organisation > endoplasmic reticulum-cytoskeleton-plasma membrane interface > actin-binding protein (NET3) (2):
- TPR.G16923
- TPR.G32287

Identifier: 20.7
Parent bin: Cytoskeleton organisation
Child terms with annotated genes: Cytoskeleton organisation > endoplasmic reticulum-cytoskeleton-plasma membrane interface > contact site protein (VAP27) (10); Cytoskeleton organisation > endoplasmic reticulum-cytoskeleton-plasma membrane interface > actin-binding protein (NET3) (2)
